XMP biosynthesis via de novo pathway in Caulobacter endophyticus

Class: Purine metabolism. Proteins placed by automatic annotation (unreviewed entries).

Sub-pathway: XMP from IMP
Step 1 of 1: IMP dehydrogenase (EC 1.1.1.205). Genes: guaB (DDF67_05305, A0A2T9KAD0)
  IMP + NAD(+) + H2O = XMP + NADH + H(+) [RHEA:11708]
